One subsystem of AGORA2 Pseudomonas aeruginosa 2 1 26, a genome-scale metabolic model of Pseudomonas aeruginosa 2 1 26, version 2.01: 48 reactions and 33 genes.
Reactions are grouped by the subsystem they have in other AGORA2 strains.

1. N-Acetyl-D-glucosamine(anhydrous)N-Acetylmuramyl-tripeptide amidase
   N-Acetyl-D-glucosamine(anhydrous)N-Acetylmuramyl-tripeptide + H2O => L-alanine-D-glutamate-meso-2,6-diaminoheptanedioate + N-Acetyl-D-glucosamine(anhydrous)N-Acetylmuramic acid  (cytoplasm)
   Genes: HMPREF1030_RS33395 or HMPREF1030_RS31585 or HMPREF1030_RS33395 or HMPREF1030_RS27155 or HMPREF1030_RS17920 or HMPREF1030_RS33655

2. N-Acetyl-D-glucosamine(anhydrous)N-Acetylmuramyl-tetrapeptide amidase
   N-Acetyl-D-glucosamine(anhydrous)N-Acetylmuramyl-tetrapeptide + H2O => L-alanine-D-glutamate-meso-2,6-diaminoheptanedioate-D-alanine + N-Acetyl-D-glucosamine(anhydrous)N-Acetylmuramic acid  (cytoplasm)
   Genes: HMPREF1030_RS33395 or HMPREF1030_RS31585 or HMPREF1030_RS33395 or HMPREF1030_RS27155 or HMPREF1030_RS17920 or HMPREF1030_RS33655

3. UDP-N-acetylmuramate:L-alanyl-gamma-D-glutamyl-meso-diaminopimelate-D-alanine ligase
   L-alanine-D-glutamate-meso-2,6-diaminoheptanedioate-D-alanine + ATP + UDP-N-acetylmuramate => ADP + H+ + phosphate + UDP-N-acetylmuramoyl-L-alanyl-D-gamma-glutamyl-meso-2,6-diaminopimelate-D-alanine  (cytoplasm)
   Genes: HMPREF1030_RS08345

4. UDP-N-acetylmuramoyl-L-alanyl-D-gamma-glutamyl-meso-2,6-diaminopimelate-D-alanine L,D-carboxypeptidase
   H2O + UDP-N-acetylmuramoyl-L-alanyl-D-gamma-glutamyl-meso-2,6-diaminopimelate-D-alanine => D-alanine + UDP-N-acetylmuramoyl-L-alanyl-D-gamma-glutamyl-meso-2,6-diaminopimelate  (cytoplasm)
   Genes: HMPREF1030_RS19215

5. murein D,D-carboxypeptidase (murein5px4p) (periplasm)
   H2O + two disacharide linked murein units, pentapeptide crosslinked tetrapeptide (A2pm->D-ala) (middle of chain) <=> D-alanine + two disacharide linked murein units, tetrapeptide corsslinked tetrapeptide (A2pm->D-ala) (middle of chain)  (cytoplasm)
   Genes: HMPREF1030_RS08445 or HMPREF1030_RS13215

6. murein D,D-carboxypeptidase (murein5p4p) (periplasm)
   H2O + two linked disacharide pentapeptide and tetrapeptide murein units (uncrosslinked, middle of chain) <=> D-alanine + two linked disacharide tetrapeptide murein units (uncrosslinked, middle of chain)  (cytoplasm)
   Genes: HMPREF1030_RS13215 or HMPREF1030_RS08445

7. murein D,D-endopeptidase (murein4px4p) (periplasm)
   H2O + two disacharide linked murein units, tetrapeptide corsslinked tetrapeptide (A2pm->D-ala) (middle of chain) <=> two linked disacharide tetrapeptide murein units (uncrosslinked, middle of chain)  (cytoplasm)
   Genes: HMPREF1030_RS27485 or HMPREF1030_RS13215 or HMPREF1030_RS08445

8. UDP-N-acetylmuramoyl-L-alanyl-D-glutamyl-meso-2,6-diaminopimeloyl-D-alanyl-D-alanine synthetase, EC 6.3.2.15
   D-Alanyl-D-alanine + ATP + UDP-N-acetylmuramoyl-L-alanyl-D-gamma-glutamyl-meso-2,6-diaminopimelate => ADP + H+ + phosphate + UDP-N-acetylmuramoyl-L-alanyl-D-glutamyl-meso-2,6-diaminopimeloyl-D-alanyl-D-alanine  (cytoplasm)
   Genes: HMPREF1030_RS32110

9. phospho-N-acetylmuramoyl-pentapeptide-transferase (meso-2,6-diaminopimelate), EC 2.7.8.13
   Undecaprenyl phosphate + UDP-N-acetylmuramoyl-L-alanyl-D-glutamyl-meso-2,6-diaminopimeloyl-D-alanyl-D-alanine => Undecaprenyl-diphospho-N-acetylmuramoyl-L-alanyl-D-glutamyl-meso-2,6-diaminopimeloyl-D-alanyl-D-alanine + UMP  (cytoplasm)
   Genes: HMPREF1030_RS32115

10. UDP-N-acetylglucosamine-N-acetylmuramyl-(pentapeptide)pyrophosphoryl-undecaprenol N-acetylglucosamine transferase, EC 2.4.1.227
   UDP-N-acetyl-alpha-D-glucosamine(2-) + Undecaprenyl-diphospho-N-acetylmuramoyl-L-alanyl-D-glutamyl-meso-2,6-diaminopimeloyl-D-alanyl-D-alanine => H+ + Undecaprenyl-diphospho-N-acetylmuramoyl-(N-acetylglucosamine)-L-ala-D-glu-meso-2,6-diaminopimeloyl-D-ala-D-ala + UDP  (cytoplasm)
   Genes: HMPREF1030_RS32130

11. glutamine synthetase (uaagmda), EC 6.3.1.2
   ATP + Ammonium + Undecaprenyl-diphospho-N-acetylmuramoyl-(N-acetylglucosamine)-L-ala-D-glu-meso-2,6-diaminopimeloyl-D-ala-D-ala => ADP + H+ + phosphate + Undecaprenyl-diphospho-N-acetylmuramoyl-(N-acetylglucosamine)-L-alanyl-D-glutaminyl-meso-2,6-diaminopimeloyl-D-alanyl-D-alanine  (cytoplasm)
   Genes: HMPREF1030_RS18795

12. Peptidoglycan subunit synthesis
   Peptidoglycan polymer (n-1 subunits) + H+ + Undecaprenyl-diphospho-N-acetylmuramoyl-(N-acetylglucosamine)-L-ala-D-glu-meso-2,6-diaminopimeloyl-D-ala-D-ala => Peptidoglycan polymer (n subunits) + CO2 + Undecaprenyl diphosphate  (cytoplasm)
   Genes: HMPREF1030_RS16640 or HMPREF1030_RS18430

13. undecaprenyl-diphosphatase, EC 3.6.1.27
   H2O + Undecaprenyl diphosphate => H+ + phosphate + Undecaprenyl phosphate  (cytoplasm)
   Genes: HMPREF1030_RS29675

14. UDP-N-acetylglucosamine:undecaprenylphosphate N-acetylglucosamine -1-phosphate transferase, EC 2.7.8.33
   UDP-N-acetyl-alpha-D-glucosamine(2-) + Undecaprenyl phosphate => UMP + Undecaprenyl diphospho N-acetyl-glucosamine  (cytoplasm)
   Genes: HMPREF1030_RS12715

15. phospho-N-acetylmuramoyl-pentapeptide-transferase (gamma-glutamate), EC 2.7.8.13
   UDP-N-acetylmuramoyl-L-alanyl-gamma-D-glutamyl-L-lysyl-D-alanyl-D-alanine + Undecaprenyl phosphate => Undecaprenyl-diphospho-N-acetylmuramoyl-L-alanyl-gamma-D-glutamyl-L-lysyl-D-alanyl-D-alanine + UMP  (cytoplasm)
   Genes: HMPREF1030_RS32115

16. UDP-N-acetylglucosamine-N-acetylmuramyl-(pentapeptide)pyrophosphoryl-undecaprenol N-acetylglucosamine transferase, EC 2.4.1.227
   Undecaprenyl-diphospho-N-acetylmuramoyl-L-alanyl-gamma-D-glutamyl-L-lysyl-D-alanyl-D-alanine + UDP-N-acetyl-alpha-D-glucosamine(2-) => H+ + Undecaprenyl-diphospho-N-acetylmuramoyl-(N-acetylglucosamine)-L-alanyl-gamma-D-glutamyl-L-lysyl-D-alanyl-D-alanine + UDP  (cytoplasm)
   Genes: HMPREF1030_RS32130

17. glutamine synthetase (uaaGgla), EC 6.3.1.2
   ATP + Ammonium + Undecaprenyl-diphospho-N-acetylmuramoyl-(N-acetylglucosamine)-L-alanyl-gamma-D-glutamyl-L-lysyl-D-alanyl-D-alanine => ADP + H+ + phosphate + Undecaprenyl-diphospho-N-acetylmuramoyl-(N-acetylglucosamine)-L-alanyl-D-isoglutaminyl-L-lysyl-D-alanyl-D-alanine  (cytoplasm)
   Genes: HMPREF1030_RS18795

18. N-Acetyl-D-glucosamine(anhydrous)N-Acetylmuramyl-tetrapeptide beta -1,4-N-acetylglucosaminidase
   N-Acetyl-D-glucosamine(anhydrous)N-Acetylmuramyl-tetrapeptide + H2O => N-acetyl-D-glucosamine + 1,6-anhydrous-N-Acetylmuramyl-tetrapeptide  (cytoplasm)
   Genes: HMPREF1030_RS13415

19. anhydrous-N-Acetylmuramyl-tetrapeptide amidase
   1,6-anhydrous-N-Acetylmuramyl-tetrapeptide + H2O => L-alanine-D-glutamate-meso-2,6-diaminoheptanedioate-D-alanine + 1,6-anhydrous-N-Acetylmuramate  (cytoplasm)
   Genes: HMPREF1030_RS33395 or HMPREF1030_RS31585 or HMPREF1030_RS33395 or HMPREF1030_RS33655 or HMPREF1030_RS17920 or HMPREF1030_RS27155

20. 1,6-anhydrous-N-Acetylmuramate kinase
   1,6-anhydrous-N-Acetylmuramate + ATP + H2O => N-acetylmuramate 6-phosphate + ADP + H+  (cytoplasm)
   Genes: HMPREF1030_RS26430

21. apolipoprotein N-acyltransferase (phosphatidylethanolamine, periplasm)
   applipoprotein + phosphatidylethanolamine (dihexadecanoyl, n-C16:0) <=> 2-Acyl-sn-glycero-3-phosphoethanolamine (n-C16:0) + H+ + Lipoprotein  (cytoplasm)
   Genes: HMPREF1030_RS08510

22. apolipoprotein N-acyltransferase (phosphatidylglycerol, periplasm)
   applipoprotein + Phosphatidylglycerol (dihexadecanoyl, n-C16:0) <=> 2-Acyl-sn-glycero-3-phosphoglycerol (n-C16:0) + H+ + Lipoprotein  (cytoplasm)
   Genes: HMPREF1030_RS08510

23. anhydrous-N-Acetylmuramyl-tripeptide amidase
   1,6-anhydrous-N-Acetylmuramyl-tripeptide + H2O => L-alanine-D-glutamate-meso-2,6-diaminoheptanedioate + 1,6-anhydrous-N-Acetylmuramate  (cytoplasm)
   Genes: HMPREF1030_RS31585 or HMPREF1030_RS33395 or HMPREF1030_RS27155 or HMPREF1030_RS17920 or HMPREF1030_RS33655 or HMPREF1030_RS33395

24. Ethanolamine ammonia-lyase, EC 4.3.1.7
   Ethanolamine => Acetaldehyde + Ammonium  (cytoplasm)
   Genes: HMPREF1030_RS08325 or HMPREF1030_RS08320

25. glucosamine-1-phosphate N-acetyltransferase, EC 2.3.1.157
   Acetyl-CoA + D-Glucosamine 1-phosphate => N-Acetyl-D-glucosamine 1-phosphate + CoA + H+  (cytoplasm)
   Genes: HMPREF1030_RS33755 and HMPREF1030_RS33755

26. glutamine synthetase (uaaAgld), EC 6.3.1.2
   ATP + Ammonium + Undecaprenyl-diphospho-N-acetylmuramoyl-(N-acetylglucosamine)-L-alanyl-D-glutamyl-L-lysyl-D-alanyl-D-alanine => ADP + H+ + phosphate + Undecaprenyl-diphospho-N-acetylmuramoyl-(N-acetylglucosamine)-L-alanyl-D-glutaminyl-L-lysyl-D-alanyl-D-alanine  (cytoplasm)
   Genes: HMPREF1030_RS18795

27. Hexadecanoyl(palmitoyl)-glycerol-3-phosphate O-acyltransferase
   Glycerol 3-phosphate + fa6coa,Iso-C16:0 CoA Isohexadecanoyl-CoA <=> 1-hexadecanoyl-sn-glycerol 3-phosphate + CoA  (cytoplasm)
   Genes: HMPREF1030_RS10130

28. Murein D,D-endopeptidase (murein3px4p)
   two disacharide linked murein units, tripeptide crosslinked tetrapeptide (A2pm->D-ala) (middle of chain) <=> two linked disacharide tetrapeptide and tripeptide murein units (uncrosslinked, middle of chain)  (cytoplasm)
   Genes: HMPREF1030_RS27485

29. murein D,D-endopeptidase (murein5px4p) (periplasm)
   H2O + two disacharide linked murein units, pentapeptide crosslinked tetrapeptide (A2pm->D-ala) (middle of chain) <=> two linked disacharide pentapeptide and tetrapeptide murein units (uncrosslinked, middle of chain)  (cytoplasm)
   Genes: HMPREF1030_RS27485

30. murein D,D-endopeptidase (murein4px4px4p) (periplasm)
   H2O + three disacharide linked murein units (tetrapeptide crosslinked tetrapeptide (A2pm->D-ala) & tetrapeptide corsslinked tetrapepti... <Preview truncated at 128 characters> <=> three disacharide linked murein units (tetrapeptide crosslinked tetrapeptide (A2pm->D-ala), one uncrosslinked tetrapaptide) (mid... <Preview truncated at 128 characters>  (cytoplasm)
   Genes: HMPREF1030_RS13215 or HMPREF1030_RS08445

31. phosphoglucosamine mutase, EC 5.4.2.10
   D-Glucosamine 1-phosphate <=> D-Glucosamine 6-phosphate  (cytoplasm)
   Genes: HMPREF1030_RS16895

32. Stearoyl-glycerol-3-phosphate O-acyltransferase
   Glycerol 3-phosphate + Stearoyl-CoA (n-C18:0CoA) => 1-octadecanoyl-sn-glycerol 3-phosphate + CoA  (cytoplasm)
   Genes: HMPREF1030_RS10130

33. Tetradecanoyl-CoA(myristoyl)-glycerol-3-phosphate O-acyltransferase
   Glycerol 3-phosphate + Tetradecanoyl-CoA (n-C14:0CoA) <=> 1-tetradecanoyl-sn-glycerol 3-phosphate + CoA  (cytoplasm)
   Genes: HMPREF1030_RS10130

34. DTDP-4-Dehydrorhamnose 3, 5-Epimerase, EC 5.1.3.13
   dTDP-4-dehydro-6-deoxy-alpha-D-glucose(2-) => dTDP-4-dehydro-6-deoxy-L-mannose(2-)  (cytoplasm)
   Genes: HMPREF1030_RS19040

35. dTDP-6-deoxy-L-mannose:NADP+ 4-oxidoreductase
   GDP-L-rhamnose + NADP+ <=> GDP-4-oxo-L-rhamnose + H+ + NADPH  (cytoplasm)
   Genes: HMPREF1030_RS19030 or HMPREF1030_RS08105

36. myristoyl-lipoteichoic acid synthesis (n=24), linked, N-acetylglucosamine substituted, EC 2.7.8.-
   Myristoyllipoteichoic acid (n=24), linked, unsubstituted + 24 UDP-N-acetyl-alpha-D-glucosamine(2-) <=> 24 H+ + Myristoyllipoteichoic acid (n=24), linked, N-acetyl-D-glucosamine + 24 UDP  (cytoplasm)
   Genes: HMPREF1030_RS12715

37. palmitoyl-lipoteichoic acid synthesis (n=24), linked, N-acetylglucosamine substituted, EC 2.7.8.-
   Palmitoyllipoteichoic acid (n=24), linked, unsubstituted + 24 UDP-N-acetyl-alpha-D-glucosamine(2-) <=> 24 H+ + Palmitoyllipoteichoic acid (n=24), linked, N-acetyl-D-glucosamine + 24 UDP  (cytoplasm)
   Genes: HMPREF1030_RS12715

38. stearoyl-lipoteichoic acid synthesis (n=24), linked, N-acetylglucosamine substituted, EC 2.7.8.-
   Stearoyllipoteichoic acid (n=24), linked, unsubstituted + 24 UDP-N-acetyl-alpha-D-glucosamine(2-) <=> 24 H+ + Stearoyllipoteichoic acid (n=24), linked, N-acetyl-D-glucosamine + 24 UDP  (cytoplasm)
   Genes: HMPREF1030_RS12715

39. anteisopentadecanoyl-lipoteichoic acid synthesis (n=24), linked, N-acetylglucosamine substituted, EC 2.7.8.-
   Anteisopentadecanoyllipoteichoic acid (n=24), linked, unsubstituted + 24 UDP-N-acetyl-alpha-D-glucosamine(2-) <=> Anteisopentadecanoyllipoteichoic acid (n=24), linked, N-acetyl-D-glucosamine + 24 H+ + 24 UDP  (cytoplasm)
   Genes: HMPREF1030_RS12715

40. isotetradecanoyl-lipoteichoic acid synthesis (n=24), linked, N-acetylglucosamine substituted, EC 2.7.8.-
   Isotetradecanoyllipoteichoic acid (n=24), linked, unsubstituted + 24 UDP-N-acetyl-alpha-D-glucosamine(2-) <=> 24 H+ + Isotetradecanoyllipoteichoic acid (n=24), linked, N-acetyl-D-glucosamine + 24 UDP  (cytoplasm)
   Genes: HMPREF1030_RS12715

41. isopentadecanoyl-lipoteichoic acid synthesis (n=24), linked, N-acetylglucosamine substituted, EC 2.7.8.-
   Isopentadecanoyllipoteichoic acid (n=24), linked, unsubstituted + 24 UDP-N-acetyl-alpha-D-glucosamine(2-) <=> 24 H+ + Isopentadecanoyllipoteichoic acid (n=24), linked, N-acetyl-D-glucosamine + 24 UDP  (cytoplasm)
   Genes: HMPREF1030_RS12715

42. isohexadecanoyl-lipoteichoic acid synthesis (n=24), linked, N-acetylglucosamine substituted, EC 2.7.8.-
   Isohexadecanoyllipoteichoic acid (n=24), linked, unsubstituted + 24 UDP-N-acetyl-alpha-D-glucosamine(2-) <=> 24 H+ + Isohexadecanoyllipoteichoic acid (n=24), linked, N-acetyl-D-glucosamine + 24 UDP  (cytoplasm)
   Genes: HMPREF1030_RS12715

43. UDP-N-acetylmuramoyl-L-alanyl-D-glutamyl-L-lysine:alanyl-D-alanine
   D-Alanyl-D-alanine + ATP + UDP-N-acetylmuramoyl-L-alanyl-gamma-D-glutamyl-L-lysine <=> ADP + H+ + phosphate + UDP-N-acetylmuramoyl-L-alanyl-gamma-D-glutamyl-L-lysyl-D-alanyl-D-alanine  (cytoplasm)
   Genes: HMPREF1030_RS32110

44. UDP-N-acetylenolpyruvoylglucosamine reductase, EC 1.1.1.158
   H+ + NADPH + UDP-N-acetyl-3-O-(1-carboxyvinyl)-D-glucosamine => NADP+ + UDP-N-acetylmuramate  (cytoplasm)
   Genes: HMPREF1030_RS13560

45. UDP-N-acetylmuramoyl-L-alanine synthetase, EC 6.3.2.8
   L-alanine + ATP + UDP-N-acetylmuramate => ADP + H+ + phosphate + UDP-N-acetylmuramoyl-L-alanine  (cytoplasm)
   Genes: HMPREF1030_RS32135

46. UDP-N-acetylmuramoyl-L-alanyl-D-glutamate synthetase, EC 6.3.2.9
   ATP + D-Glutamate + UDP-N-acetylmuramoyl-L-alanine => ADP + H+ + phosphate + UDP-N-acetylmuramoyl-L-alanyl-D-glutamate  (cytoplasm)
   Genes: HMPREF1030_RS32120

47. UDP-N-acetylmuramoyl-L-alanyl-D-glutamyl-meso-2,6-diaminopimelate synthetase, EC 6.3.2.13
   meso-2,6-Diaminoheptanedioate + ATP + UDP-N-acetylmuramoyl-L-alanyl-D-glutamate => ADP + H+ + phosphate + UDP-N-acetylmuramoyl-L-alanyl-D-gamma-glutamyl-meso-2,6-diaminopimelate  (cytoplasm)
   Genes: HMPREF1030_RS32105

48. URFGTT, EC 2.1.1.-
   2-Octaprenyl-6-methoxy-1,4-benzoquinone + S-Adenosyl-L-methionine => 2-Octaprenyl-3-methyl-6-methoxy-1,4-benzoquinone + S-Adenosyl-L-homocysteine + H+  (cytoplasm)

Genes: HMPREF1030_RS12715, HMPREF1030_RS33395, HMPREF1030_RS31585, HMPREF1030_RS27155, HMPREF1030_RS17920, HMPREF1030_RS33655, HMPREF1030_RS13415, HMPREF1030_RS08510, HMPREF1030_RS26430, HMPREF1030_RS08325, HMPREF1030_RS08320, HMPREF1030_RS33755, HMPREF1030_RS18795, HMPREF1030_RS10130, HMPREF1030_RS08445, HMPREF1030_RS13215, HMPREF1030_RS27485, HMPREF1030_RS32115, HMPREF1030_RS16640, HMPREF1030_RS18430, HMPREF1030_RS16895, HMPREF1030_RS19040, HMPREF1030_RS19030, HMPREF1030_RS08105, HMPREF1030_RS32105, HMPREF1030_RS32110, HMPREF1030_RS32130, HMPREF1030_RS32120, HMPREF1030_RS32135, HMPREF1030_RS13560, HMPREF1030_RS29675, HMPREF1030_RS19215, HMPREF1030_RS08345

Subsystem: Cell wall biosynthesis